Organism: Neotabrizicola shimadae. Proteins placed by automatic annotation (unreviewed entries).

Sub-pathway: XMP from xanthine
Step 1 of 1: xanthine phosphoribosyltransferase (EC 2.4.2.22); hypoxanthine phosphoribosyltransferase (EC 2.4.2.8). Genes: gpt (JO391_07955, A0A8G0ZVV3)
  XMP + diphosphate = xanthine + 5-phospho-alpha-D-ribose 1-diphosphate [RHEA:10800]
  IMP + diphosphate = hypoxanthine + 5-phospho-alpha-D-ribose 1-diphosphate [RHEA:17973]
  GMP + diphosphate = guanine + 5-phospho-alpha-D-ribose 1-diphosphate [RHEA:25424]

Pathway: XMP biosynthesis via salvage pathway (purine metabolism) in Neotabrizicola shimadae.
